# Pyruvate metabolism - Metapseudomonas lalkuanensis
KEGG pathway plal00620
Organism: Metapseudomonas lalkuanensis (Prokaryotes > Bacteria > other Gammaproteobacteria > Metapseudomonas)
The steps and any description are KEGG's general ones. This genome's genes are matched to them by orthology.
Class: Metabolism > Carbohydrate metabolism

## Pyruvate oxidation, pyruvate => acetyl-CoA (module M00307, complete in this genome)
(1) Pyruvate + Thiamin diphosphate => 2-(alpha-Hydroxyethyl)thiamine diphosphate. Pyruvate + Thiamin diphosphate <=> 2-(alpha-Hydroxyethyl)thiamine diphosphate + CO2 (R00014, EC 1.2.4.1). Catalysed by pyruvate dehydrogenase E1 component subunit alpha: pdhA (FXN65_13980); pyruvate dehydrogenase E1 component subunit beta: FXN65_13975; pyruvate dehydrogenase E1 component: aceE (FXN65_25675).
(2) 2-(alpha-Hydroxyethyl)thiamine diphosphate + Enzyme N6-(lipoyl)lysine <=> [Dihydrolipoyllysine-residue acetyltransferase] S-acetyldihydrolipoyllysine + Thiamin diphosphate (R03270, EC 1.2.4.1). Catalysed by pyruvate dehydrogenase E1 component subunit alpha: pdhA; pyruvate dehydrogenase E1 component subunit beta: FXN65_13975; pyruvate dehydrogenase E1 component: aceE.
(3) [Dihydrolipoyllysine-residue acetyltransferase] S-acetyldihydrolipoyllysine <=> Acetyl-CoA + Enzyme N6-(dihydrolipoyl)lysine. Acetyl-CoA + Enzyme N6-(dihydrolipoyl)lysine <=> CoA + [Dihydrolipoyllysine-residue acetyltransferase] S-acetyldihydrolipoyllysine (R02569, EC 2.3.1.12). Catalysed by pyruvate dehydrogenase E2 component (dihydrolipoyllysine-residue acetyltransferase): FXN65_13970, aceF (FXN65_25680).
Alternative to steps 1-3: Pyruvate => Acetyl-CoA. Pyruvate + CoA + NAD+ <=> Acetyl-CoA + CO2 + NADH + H+ (R00209, EC 1.2.1.104). Catalysed by pyruvate dehydrogenase E1 component subunit alpha: pdhA; pyruvate dehydrogenase E1 component subunit beta: FXN65_13975; pyruvate dehydrogenase E1 component: aceE; dihydrolipoyl dehydrogenase: lpdA (FXN65_10085), lpdA (FXN65_15840); pyruvate dehydrogenase E2 component (dihydrolipoyllysine-residue acetyltransferase): FXN65_13970, aceF.
(4) Enzyme N6-(dihydrolipoyl)lysine <=> Enzyme N6-(lipoyl)lysine. Enzyme N6-(dihydrolipoyl)lysine + NAD+ <=> Enzyme N6-(lipoyl)lysine + NADH + H+ (R07618, EC 1.8.1.4). Catalysed by dihydrolipoyl dehydrogenase: lpdA.

## Phosphate acetyltransferase-acetate kinase pathway, acetyl-CoA => acetate (module M00579, complete in this genome)
(1) Acetyl-CoA <=> Acetyl phosphate. Acetyl-CoA + Orthophosphate <=> CoA + Acetyl phosphate (R00230, EC 2.3.1.8). Catalysed by phosphate acetyltransferase: FXN65_22980.
(2) Acetyl phosphate <=> Acetate. ATP + Acetate <=> ADP + Acetyl phosphate (R00315, EC 2.7.2.1). Catalysed by acetate kinase: FXN65_22975.

## CAM (Crassulacean acid metabolism), dark (module M00168, complete in this genome)
(1) Phosphoenolpyruvate + CO2 => Oxaloacetate. Orthophosphate + Oxaloacetate <=> H2O + Phosphoenolpyruvate + CO2 (R00345, EC 4.1.1.31). Catalysed by phosphoenolpyruvate carboxylase: FXN65_22125.
(2) Oxaloacetate <=> (S)-Malate. (S)-Malate + NAD+ <=> Oxaloacetate + NADH + H+ (R00342, EC 1.1.1.37). Catalysed by malate dehydrogenase: FXN65_11055.

## Further reactions
(S)-Malate <=> Pyruvate + CO2. (S)-Malate + NADP+ <=> Pyruvate + CO2 + NADPH + H+ (R00216, EC 1.1.1.40). Catalysed by malate dehydrogenase (oxaloacetate-decarboxylating)(NADP+): FXN65_25825.
Pyruvate <=> Phosphoenolpyruvate. ATP + Pyruvate + H2O <=> AMP + Phosphoenolpyruvate + Orthophosphate (R00199, EC 2.7.9.2). Catalysed by pyruvate, water dikinase: ppsA (FXN65_18205).
Phosphoenolpyruvate => Pyruvate. ATP + Pyruvate <=> ADP + Phosphoenolpyruvate (R00200, EC 2.7.1.40). Catalysed by pyruvate kinase: pyk (FXN65_19140), pyk (FXN65_22460).
Acetyl phosphate => Acetate. Acetyl phosphate + H2O <=> Acetate + Orthophosphate (R00317, EC 3.6.1.7). Catalysed by acylphosphatase: FXN65_21510.
Acetate <=> Acetyl adenylate. ATP + Acetate <=> Diphosphate + Acetyl adenylate (R00316, EC 6.2.1.1). Catalysed by acetyl-CoA synthetase: FXN65_11725, FXN65_11820, FXN65_13660, acsA (FXN65_13985), acs (FXN65_20725), acs (FXN65_23660).
Acetyl adenylate <=> Acetyl-CoA. Acetyl adenylate + CoA <=> AMP + Acetyl-CoA (R00236, EC 6.2.1.1). Catalysed by acetyl-CoA synthetase: FXN65_11725, FXN65_11820, FXN65_13660, acsA, acs.
Acetyl-CoA => Acetoacetyl-CoA. 2 Acetyl-CoA <=> CoA + Acetoacetyl-CoA (R00238, EC 2.3.1.9). Catalysed by acetyl-CoA C-acetyltransferase: FXN65_10970, FXN65_11830, FXN65_13755, FXN65_17085, FXN65_23060, FXN65_23670, FXN65_24615.
Acetyl-CoA => (S)-Malate. (S)-Malate + CoA <=> Acetyl-CoA + H2O + Glyoxylate (R00472, EC 2.3.3.9). Catalysed by malate synthase: FXN65_02235.
Pyruvate => Oxaloacetate. ATP + Pyruvate + HCO3- <=> ADP + Orthophosphate + Oxaloacetate (R00344, EC 6.4.1.1). Catalysed by pyruvate carboxylase subunit A: FXN65_27495; pyruvate carboxylase subunit B: oadA (FXN65_27490).
Oxaloacetate => Pyruvate. Oxaloacetate <=> Pyruvate + CO2 (R00217, EC 4.1.1.112). Catalysed by oxaloacetate decarboxylase: FXN65_25080.
Acetate <=> Acetyl-CoA. Succinyl-CoA + Acetate <=> Acetyl-CoA + Succinate (R10343, EC 2.8.3.18). Catalysed by succinyl-CoA:acetate CoA-transferase: FXN65_00640.
Acetyl-CoA => Malonyl-CoA. ATP + Acetyl-CoA + HCO3- <=> ADP + Orthophosphate + Malonyl-CoA (R00742, EC 6.4.1.2). Catalysed by acetyl-CoA carboxylase, biotin carboxylase subunit: accC (FXN65_24955); acetyl-CoA carboxylase carboxyl transferase subunit alpha: accA (FXN65_21865); acetyl-CoA carboxylase carboxyl transferase subunit beta: FXN65_09345; acetyl-CoA carboxylase biotin carboxyl carrier protein: FXN65_24950.
Acetyl-CoA => alpha-Isopropylmalate. alpha-Isopropylmalate + CoA <=> Acetyl-CoA + 3-Methyl-2-oxobutanoic acid + H2O (R01213, EC 2.3.3.13). Catalysed by 2-isopropylmalate synthase: leuA (FXN65_05390), FXN65_23355.
(R)-Lactate => Pyruvate. (R)-Lactate + Acceptor <=> Pyruvate + Reduced acceptor (R00297, EC 1.1.99.6). Catalysed by D-lactate dehydrogenase: FXN65_23885.
(R)-Lactate <=> Pyruvate. (R)-Lactate + NAD+ <=> Pyruvate + NADH + H+ (R00704, EC 1.1.1.28). Catalysed by D-lactate dehydrogenase: FXN65_21630.
Oxaloacetate <=> Phosphoenolpyruvate. ATP + Oxaloacetate <=> ADP + Phosphoenolpyruvate + CO2 (R00341, EC 4.1.1.49). Catalysed by phosphoenolpyruvate carboxykinase (ATP): FXN65_26570.
Phosphoenolpyruvate => Pyruvate. Nucleoside triphosphate + Pyruvate <=> NDP + Phosphoenolpyruvate (R02320, EC 2.7.1.40). Catalysed by pyruvate kinase: pyk.
(S)-Malate <=> Fumarate. (S)-Malate <=> Fumarate + H2O (R01082, EC 4.2.1.2). Catalysed by fumarate hydratase, class I: FXN65_22485; fumarate hydratase, class II: FXN65_06235.
(S)-Malate <=> Oxaloacetate. (S)-Malate + FAD <=> Oxaloacetate + FADH2 (R01257, EC 1.1.5.4). Catalysed by malate dehydrogenase (quinone): FXN65_12125, mqo (FXN65_23155).
(S)-Lactate => Pyruvate. (S)-Lactate + 2 Ferricytochrome c <=> Pyruvate + 2 Ferrocytochrome c + 2 H+ (R00196, EC 1.1.2.3). Catalysed by L-lactate dehydrogenase (cytochrome): FXN65_23880.
Ethanol <=> Acetaldehyde. Ethanol + NADP+ <=> Acetaldehyde + NADPH + H+ (R00746, EC 1.1.1.2). Catalysed by alcohol dehydrogenase (NADP+): FXN65_13050.
Acetaldehyde <=> Acetyl-CoA. Acetaldehyde + CoA + NAD+ <=> Acetyl-CoA + NADH + H+ (R00228, EC 1.2.1.10). Catalysed by acetaldehyde/propanal dehydrogenase: FXN65_06425.
Acetaldehyde <=> Acetate. Acetaldehyde + NAD+ + H2O <=> Acetate + NADH + H+ (R00710, EC 1.2.1.3). Catalysed by aldehyde dehydrogenase (NAD+): FXN65_15160, FXN65_15935, FXN65_20385.
Acetaldehyde <=> Acetate. Acetaldehyde + NADP+ + H2O <=> Acetate + NADPH + H+ (R00711, EC 1.2.1.-). Catalysed by aldehyde dehydrogenase: FXN65_03505, FXN65_12420.
Ethanol <=> Acetaldehyde. Ethanol + NAD+ <=> Acetaldehyde + NADH + H+ (R00754, EC 1.1.1.1). Catalysed by S-(hydroxymethyl)glutathione dehydrogenase / alcohol dehydrogenase: FXN65_21825; alcohol dehydrogenase, propanol-preferring: adhP (FXN65_27430).
(R)-S-Lactoylglutathione => (R)-Lactate. (R)-S-Lactoylglutathione + H2O <=> Glutathione + (R)-Lactate (R01736, EC 3.1.2.6). Catalysed by hydroxyacylglutathione hydrolase: gloB (FXN65_17960), FXN65_23010.
(R)-Lactaldehyde <=> Methylglyoxal. (R)-Lactaldehyde + NAD+ <=> Methylglyoxal + NADH + H+ (R02527, EC 1.1.1.79). Catalysed by glyoxylate/hydroxypyruvate reductase: FXN65_20305.
(R)-S-Lactoylglutathione <=> Methylglyoxal. (R)-S-Lactoylglutathione <=> Glutathione + Methylglyoxal (R02530, EC 4.4.1.5). Catalysed by lactoylglutathione lyase: gloA (FXN65_20855).
Ethanol <=> Acetaldehyde. Ethanol + 2 Ferricytochrome c <=> 2 Ferrocytochrome c + Acetaldehyde + 2 H+ (R05198, EC 1.1.2.8). Catalysed by alcohol dehydrogenase (cytochrome c): FXN65_12380, FXN65_12410.

## Other genes on the map
FXN65_01505: fumarylacetoacetate hydrolase family protein [K29029; EC 5.3.2.2]

## Compounds on the reference map, across all species
Pyruvate; Acetyl-CoA; Acetate; Oxaloacetate; Succinate; Formate; Thiamin diphosphate; Phosphoenolpyruvate; Malonyl-CoA; Acetaldehyde; Fumarate; (S)-Malate; (S)-Lactate; Acetyl phosphate; (R)-Lactate; Acetoacetyl-CoA; (S)-Lactaldehyde; Ethanol; Methylglyoxal; (R)-Lactaldehyde; (R)-2-Hydroxybutane-1,2,4-tricarboxylate; (R)-2-Ethylmalate; alpha-Isopropylmalate; Acetylenedicarboxylate; (R)-S-Lactoylglutathione; 2-Hydroxyethylenedicarboxylate; 2-(alpha-Hydroxyethyl)thiamine diphosphate; Acetyl adenylate; 2-Propylmalate; Enzyme N6-(lipoyl)lysine; Enzyme N6-(dihydrolipoyl)lysine; [Dihydrolipoyllysine-residue acetyltransferase] S-acetyldihydrolipoyllysine

## Modules complete in this genome
Phosphate acetyltransferase-acetate kinase pathway, acetyl-CoA => acetate (M00579)
CAM (Crassulacean acid metabolism), dark (M00168)
Pyruvate oxidation, pyruvate => acetyl-CoA (M00307)

## Related pathways
Glycolysis / Gluconeogenesis; Citrate cycle (TCA cycle); Fatty acid biosynthesis; Alanine, aspartate and glutamate metabolism; Glycine, serine and threonine metabolism; Valine, leucine and isoleucine biosynthesis; Lysine biosynthesis; Glyoxylate and dicarboxylate metabolism; Propanoate metabolism; Butanoate metabolism; Nicotinate and nicotinamide metabolism
